UDP-N-acetyl-alpha-D-glucosamine biosynthesis in Halogranum gelatinilyticum

Class: Nucleotide-sugar biosynthesis. Proteins placed by automatic annotation (unreviewed entries).

Sub-pathway: UDP-N-acetyl-alpha-D-glucosamine from N-acetyl-alpha-D-glucosamine 1-phosphate
Step 1 of 1: UDP-N-acetylglucosamine diphosphorylase (EC 2.7.7.23); glucosamine-1-phosphate N-acetyltransferase (EC 2.3.1.157). Genes: SAMN04487949_2331 (A0A1G9UTD0), SAMN04487949_2856 (A0A1G9X6V0)
  N-acetyl-alpha-D-glucosamine 1-phosphate + UTP + H(+) = UDP-N-acetyl-alpha-D-glucosamine + diphosphate [RHEA:13509]
  alpha-D-glucosamine 1-phosphate + acetyl-CoA = N-acetyl-alpha-D-glucosamine 1-phosphate + CoA + H(+) [RHEA:13725]
